Lipid IV(A) biosynthesis in Acinetobacter nectaris CIP 110549

Class: Glycolipid biosynthesis. Proteins placed by automatic annotation (unreviewed entries).

Sub-pathway: lipid IV(A) from (3R)-3-hydroxytetradecanoyl-[acyl-carrier-protein] and UDP-N-acetyl-alpha-D-glucosamine
Step 1 of 6: acyl-[acyl-carrier-protein]--UDP-N-acetylglucosamine O-acyltransferase (EC 2.3.1.129). Genes: lpxA (P256_00364, V2TSR5)
  a (3R)-hydroxyacyl-[ACP] + UDP-N-acetyl-alpha-D-glucosamine = a UDP-3-O-[(3R)-3-hydroxyacyl]-N-acetyl-alpha-D-glucosamine + holo-[ACP] [RHEA:67812]
Step 2 of 6: UDP-3-O-acyl-N-acetylglucosamine deacetylase (EC 3.5.1.108). Genes: lpxC (P256_01586, V2TN69)
  a UDP-3-O-[(3R)-3-hydroxyacyl]-N-acetyl-alpha-D-glucosamine + H2O = a UDP-3-O-[(3R)-3-hydroxyacyl]-alpha-D-glucosamine + acetate [RHEA:67816]
Step 4 of 6: UDP-2,3-diacylglucosamine diphosphatase (EC 3.6.1.54). Genes: lpxH (P256_00759, V2TRV4)
  UDP-2-N,3-O-bis[(3R)-3-hydroxytetradecanoyl]-alpha-D-glucosamine + H2O = 2-N,3-O-bis[(3R)-3-hydroxytetradecanoyl]-alpha-D-glucosaminyl 1-phosphate + UMP + 2 H(+) [RHEA:25213]
Step 6 of 6: tetraacyldisaccharide 4'-kinase (EC 2.7.1.130). Genes: lpxK (P256_00492, V2TBP0)
  a lipid A disaccharide + ATP = a lipid IVA + ADP + H(+) [RHEA:67840]
